Organism: Cedecea lapagei. Proteins placed by automatic annotation (unreviewed entries).

Sub-pathway: 1,4-dihydroxy-2-naphthoate from chorismate
Step 1 of 7: isochorismate synthase (EC 5.4.4.2). Genes: menF (NCTC11466_01324, A0A3S4ILM0)
  chorismate = isochorismate [RHEA:18985]
Step 2 of 7: 2-succinyl-5-enolpyruvyl-6-hydroxy-3-cyclohexene-1-carboxylic-acid synthase (EC 2.2.1.9). Genes: menD (NCTC11466_01325, A0A3S4IGK4)
  isochorismate + 2-oxoglutarate + H(+) = 5-enolpyruvoyl-6-hydroxy-2-succinyl-cyclohex-3-ene-1-carboxylate + CO2 [RHEA:25593]
Step 3 of 7: 2-succinyl-6-hydroxy-2,4-cyclohexadiene-1-carboxylate synthase (EC 4.2.99.20). Genes: menH (NCTC11466_01326, A0A3S4MCR9)
  5-enolpyruvoyl-6-hydroxy-2-succinyl-cyclohex-3-ene-1-carboxylate = (1R,6R)-6-hydroxy-2-succinyl-cyclohexa-2,4-diene-1-carboxylate + pyruvate [RHEA:25597]
Step 4 of 7: o-succinylbenzoate synthase (EC 4.2.1.113). Genes: menC (NCTC11466_01328, A0A3S4J1J6)
  (1R,6R)-6-hydroxy-2-succinyl-cyclohexa-2,4-diene-1-carboxylate = 2-succinylbenzoate + H2O [RHEA:10196]
Step 6 of 7: 1,4-dihydroxy-2-naphthoyl-CoA synthase (EC 4.1.3.36). Genes: menB (NCTC11466_01327, A0A3S4JXW8)
  2-succinylbenzoyl-CoA + H(+) = 1,4-dihydroxy-2-naphthoyl-CoA + H2O [RHEA:26562]
Step 7 of 7: 1,4-dihydroxy-2-naphthoyl-CoA hydrolase (EC 3.1.2.28). Genes: ydiI (NCTC11466_02620, A0A447V377)
  1,4-dihydroxy-2-naphthoyl-CoA + H2O = 1,4-dihydroxy-2-naphthoate + CoA + H(+) [RHEA:26309]

Pathway: 1,4-dihydroxy-2-naphthoate biosynthesis (quinol/quinone metabolism) in Cedecea lapagei.
